L-leucine biosynthesis in Hyphomonas pacifica

Class: Amino-acid biosynthesis. Proteins placed by automatic annotation (unreviewed entries).

Sub-pathway: L-leucine from 3-methyl-2-oxobutanoate
Step 1 of 4: 2-isopropylmalate synthase (EC 2.3.3.13). Genes: leuA (HY3_00695, A0A062U3Z0)
  3-methyl-2-oxobutanoate + acetyl-CoA + H2O = (2S)-2-isopropylmalate + CoA + H(+) [RHEA:21524]
Step 2 of 4: 3-isopropylmalate dehydratase (EC 4.2.1.33). Genes: leuC (HY3_06775, A0A062TN68), leuD (HY3_06790, A0A062TUR0), HY3_15020 (A0A062U0D6), leuC (HY3_15015, A0A8B2PM55)
  (2R,3S)-3-isopropylmalate = (2S)-2-isopropylmalate [RHEA:32287]
Step 3 of 4: 3-isopropylmalate dehydrogenase (EC 1.1.1.85). Genes: leuB (HY3_06805, A0A8B2PP14)
  (2R,3S)-3-isopropylmalate + NAD(+) = 4-methyl-2-oxopentanoate + CO2 + NADH [RHEA:32271]
Step 4 of 4: branched-chain-amino-acid transaminase (EC 2.6.1.42). Genes: ilvE (HY3_03410, A0A062TUN6)
  L-leucine + 2-oxoglutarate = 4-methyl-2-oxopentanoate + L-glutamate [RHEA:18321]
  L-valine + 2-oxoglutarate = 3-methyl-2-oxobutanoate + L-glutamate [RHEA:24813]
  L-isoleucine + 2-oxoglutarate = (S)-3-methyl-2-oxopentanoate + L-glutamate [RHEA:24801]
